# Valine, leucine and isoleucine degradation - Homarus americanus (American lobster)
KEGG pathway hame00280
Organism: Homarus americanus (American lobster) (Eukaryotes > Animals > other Arthropods > Crustaceans)
Genes are placed on KEGG's reference pathway by orthology. The organism may not use every step.
Class: Metabolism > Amino acid metabolism

Leucine degradation, leucine => acetoacetate + acetyl-CoA (module M00036, complete in this genome):
(1) L-Leucine <=> 4-Methyl-2-oxopentanoate. L-Leucine + 2-Oxoglutarate <=> 4-Methyl-2-oxopentanoate + L-Glutamate (R01090, EC 2.6.1.42). Catalysed by branched-chain amino acid aminotransferase: Bcat (121873168).
(2) 4-Methyl-2-oxopentanoate + Enzyme N6-(lipoyl)lysine => [Dihydrolipoyllysine-residue (2-methylpropanoyl)transferase] S-(3-methylbutanoyl)dihydrolipoyllysine. 4-Methyl-2-oxopentanoate + Thiamin diphosphate <=> 3-Methyl-1-hydroxybutyl-ThPP + CO2 (R07601, EC 1.2.4.4). Catalysed by 2-oxoisovalerate dehydrogenase E1 component subunit alpha: BckdhA (121872725); 2-oxoisovalerate dehydrogenase E1 component subunit beta: BckdhB (121873281). Then: 3-Methyl-1-hydroxybutyl-ThPP + Enzyme N6-(lipoyl)lysine <=> [Dihydrolipoyllysine-residue (2-methylpropanoyl)transferase] S-(3-methylbutanoyl)dihydrolipoyllysine + Thiamin diphosphate (R07602, EC 1.2.4.4). Catalysed by 2-oxoisovalerate dehydrogenase E1 component subunit alpha: BckdhA; 2-oxoisovalerate dehydrogenase E1 component subunit beta: BckdhB.
(3) [Dihydrolipoyllysine-residue (2-methylpropanoyl)transferase] S-(3-methylbutanoyl)dihydrolipoyllysine => 3-Methylbutanoyl-CoA + Enzyme N6-(dihydrolipoyl)lysine. 3-Methylbutanoyl-CoA + Enzyme N6-(dihydrolipoyl)lysine <=> CoA + [Dihydrolipoyllysine-residue (2-methylpropanoyl)transferase] S-(3-methylbutanoyl)dihydrolipoyllysine (R04097, EC 2.3.1.168). Catalysed by 2-oxoisovalerate dehydrogenase E2 component (dihydrolipoyl transacylase): Dbct (121873662).
(4) Enzyme N6-(dihydrolipoyl)lysine => Enzyme N6-(lipoyl)lysine. Enzyme N6-(dihydrolipoyl)lysine + NAD+ <=> Enzyme N6-(lipoyl)lysine + NADH + H+ (R07618, EC 1.8.1.4). Catalysed by dihydrolipoyl dehydrogenase: 121858271.
(5) From the product of step 3: 3-Methylbutanoyl-CoA => 3-Methylcrotonyl-CoA. 3-Methylbutanoyl-CoA + FAD <=> 3-Methylcrotonyl-CoA + FADH2 (R04095, EC 1.3.8.4, 1.3.8.7). Catalysed by acyl-CoA dehydrogenase: Mcad (121878076); isovaleryl-CoA dehydrogenase: 121862081.
(6) 3-Methylcrotonyl-CoA => 3-Methylglutaconyl-CoA. ATP + 3-Methylcrotonyl-CoA + HCO3- <=> ADP + Orthophosphate + 3-Methylglutaconyl-CoA (R04138, EC 6.4.1.4). Catalysed by 3-methylcrotonyl-CoA carboxylase alpha subunit: Mccc1 (121862311); 3-methylcrotonyl-CoA carboxylase beta subunit: 121871346, Mccc2 (121872697).
(7) 3-Methylglutaconyl-CoA <=> (S)-3-Hydroxy-3-methylglutaryl-CoA. (S)-3-Hydroxy-3-methylglutaryl-CoA <=> 3-Methylglutaconyl-CoA + H2O (R02085, EC 4.2.1.18). Catalysed by methylglutaconyl-CoA hydratase: 121869169.
(8) (S)-3-Hydroxy-3-methylglutaryl-CoA => Acetoacetate. (S)-3-Hydroxy-3-methylglutaryl-CoA <=> Acetyl-CoA + Acetoacetate (R01360, EC 4.1.3.4). Catalysed by hydroxymethylglutaryl-CoA lyase: 121854497.

Propanoyl-CoA metabolism, propanoyl-CoA => succinyl-CoA (module M00741, complete in this genome):
(1) Propanoyl-CoA => (S)-Methylmalonyl-CoA. ATP + Propanoyl-CoA + HCO3- <=> ADP + Orthophosphate + (S)-Methylmalonyl-CoA (R01859, EC 6.4.1.3). Catalysed by propionyl-CoA carboxylase alpha subunit: 121867209; propionyl-CoA carboxylase beta subunit: 121867268.
(2) (S)-Methylmalonyl-CoA <=> (R)-Methylmalonyl-CoA. (R)-Methylmalonyl-CoA <=> (S)-Methylmalonyl-CoA (R02765, EC 5.1.99.1). Catalysed by methylmalonyl-CoA/ethylmalonyl-CoA epimerase: 121877708.
(3) (R)-Methylmalonyl-CoA <=> Succinyl-CoA (R00833, EC 5.4.99.2). Catalysed by methylmalonyl-CoA mutase: 121865219.

Further reactions:
  3-Methyl-2-oxobutanoic acid + Thiamin diphosphate => 2-Methyl-1-hydroxypropyl-ThPP. 3-Methyl-2-oxobutanoic acid + Thiamin diphosphate <=> 2-Methyl-1-hydroxypropyl-ThPP + CO2 (R07599, EC 1.2.4.4). Catalysed by 2-oxoisovalerate dehydrogenase E1 component subunit alpha: BckdhA; 2-oxoisovalerate dehydrogenase E1 component subunit beta: BckdhB.
  2-Methyl-1-hydroxypropyl-ThPP + Enzyme N6-(lipoyl)lysine <=> [Dihydrolipoyllysine-residue (2-methylpropanoyl)transferase] S-(2-methylpropanoyl)dihydrolipoyllysine + Thiamin diphosphate (R07600, EC 1.2.4.4). Catalysed by 2-oxoisovalerate dehydrogenase E1 component subunit alpha: BckdhA; 2-oxoisovalerate dehydrogenase E1 component subunit beta: BckdhB.
  (S)-3-Methyl-2-oxopentanoic acid + Thiamin diphosphate => 2-Methyl-1-hydroxybutyl-ThPP. (S)-3-Methyl-2-oxopentanoic acid + Thiamin diphosphate <=> 2-Methyl-1-hydroxybutyl-ThPP + CO2 (R07603, EC 1.2.4.4). Catalysed by 2-oxoisovalerate dehydrogenase E1 component subunit alpha: BckdhA; 2-oxoisovalerate dehydrogenase E1 component subunit beta: BckdhB.
  Enzyme N6-(lipoyl)lysine + 2-Methyl-1-hydroxybutyl-ThPP => [Dihydrolipoyllysine-residue (2-methylpropanoyl)transferase] S-(2-methylbutanoyl)dihydrolipoyllysine + Thiamin diphosphate. 2-Methyl-1-hydroxybutyl-ThPP + Enzyme N6-(lipoyl)lysine <=> [Dihydrolipoyllysine-residue (2-methylpropanoyl)transferase] S-(2-methylbutanoyl)dihydrolipoyllysine + Thiamin diphosphate (R07604, EC 1.2.4.4). Catalysed by 2-oxoisovalerate dehydrogenase E1 component subunit alpha: BckdhA; 2-oxoisovalerate dehydrogenase E1 component subunit beta: BckdhB.
  [Dihydrolipoyllysine-residue (2-methylpropanoyl)transferase] S-(2-methylbutanoyl)dihydrolipoyllysine => (S)-2-Methylbutanoyl-CoA + Enzyme N6-(dihydrolipoyl)lysine. (S)-2-Methylbutanoyl-CoA + Enzyme N6-(dihydrolipoyl)lysine <=> CoA + [Dihydrolipoyllysine-residue (2-methylpropanoyl)transferase] S-(2-methylbutanoyl)dihydrolipoyllysine (R03174, EC 2.3.1.168). Catalysed by 2-oxoisovalerate dehydrogenase E2 component (dihydrolipoyl transacylase): Dbct.
  (S)-2-Methylbutanoyl-CoA => 2-Methylbut-2-enoyl-CoA. (S)-2-Methylbutanoyl-CoA + Acceptor <=> 2-Methylbut-2-enoyl-CoA + Reduced acceptor (R03172, EC 1.3.8.1, 1.3.8.5, 1.3.8.7). Catalysed by butyryl-CoA dehydrogenase: Arc42 (121870987); acyl-CoA dehydrogenase: Mcad; short-chain 2-methylacyl-CoA dehydrogenase: 121864223.
  2-Methylbut-2-enoyl-CoA => (2S,3S)-3-Hydroxy-2-methylbutanoyl-CoA. (2S,3S)-3-Hydroxy-2-methylbutanoyl-CoA <=> 2-Methylbut-2-enoyl-CoA + H2O (R04204, EC 4.2.1.17). Catalysed by enoyl-CoA hydratase: Echs1 (121868291); enoyl-CoA hydratase / long-chain 3-hydroxyacyl-CoA dehydrogenase: Mtpalpha (121879971).
  (2S,3S)-3-Hydroxy-2-methylbutanoyl-CoA <=> 2-Methylacetoacetyl-CoA. (2S,3S)-3-Hydroxy-2-methylbutanoyl-CoA + NAD+ <=> 2-Methylacetoacetyl-CoA + NADH + H+ (R04203, EC 1.1.1.178, 1.1.1.35). Catalysed by 3-hydroxyacyl-CoA dehydrogenase: 121874871; 3-hydroxyacyl-CoA dehydrogenase / 3-hydroxy-2-methylbutyryl-CoA dehydrogenase: 121875227, 121875315.
  2-Methylacetoacetyl-CoA => Propanoyl-CoA + Acetyl-CoA. Propanoyl-CoA + Acetyl-CoA <=> CoA + 2-Methylacetoacetyl-CoA (R00927, EC 2.3.1.16). Catalysed by acetyl-CoA acyltransferase 2: yip2 (121871530); acetyl-CoA acyltransferase: Mtpbeta (121871752).
  Acetyl-CoA <=> Acetoacetyl-CoA. 2 Acetyl-CoA <=> CoA + Acetoacetyl-CoA (R00238, EC 2.3.1.16, 2.3.1.9). Catalysed by acetyl-CoA C-acetyltransferase: Acat1 (121873147), Acat2 (121878039); acetyl-CoA acyltransferase 2: yip2; acetyl-CoA acyltransferase: Mtpbeta.
  Acetyl-CoA + Acetoacetyl-CoA => (S)-3-Hydroxy-3-methylglutaryl-CoA. (S)-3-Hydroxy-3-methylglutaryl-CoA + CoA <=> Acetyl-CoA + H2O + Acetoacetyl-CoA (R01978, EC 2.3.3.10). Catalysed by hydroxymethylglutaryl-CoA synthase: 121858226.
  [Dihydrolipoyllysine-residue (2-methylpropanoyl)transferase] S-(2-methylpropanoyl)dihydrolipoyllysine => 2-Methylpropanoyl-CoA + Enzyme N6-(dihydrolipoyl)lysine. 2-Methylpropanoyl-CoA + Enzyme N6-(dihydrolipoyl)lysine <=> CoA + [Dihydrolipoyllysine-residue (2-methylpropanoyl)transferase] S-(2-methylpropanoyl)dihydrolipoyllysine (R02662, EC 2.3.1.168). Catalysed by 2-oxoisovalerate dehydrogenase E2 component (dihydrolipoyl transacylase): Dbct.
  2-Methylpropanoyl-CoA => 2-Methylprop-2-enoyl-CoA. 2-Methylpropanoyl-CoA + Acceptor <=> 2-Methylprop-2-enoyl-CoA + Reduced acceptor (R02661, EC 1.3.8.1, 1.3.8.5, 1.3.8.7, 1.3.99.-). Catalysed by butyryl-CoA dehydrogenase: Arc42; acyl-CoA dehydrogenase: Mcad; short-chain 2-methylacyl-CoA dehydrogenase: 121864223; isobutyryl-CoA dehydrogenase: 121863181.
  2-Methylprop-2-enoyl-CoA => (S)-3-Hydroxyisobutyryl-CoA. 2-Methylprop-2-enoyl-CoA + H2O <=> (S)-3-Hydroxyisobutyryl-CoA (R04224, EC 4.2.1.17). Catalysed by enoyl-CoA hydratase: Echs1; enoyl-CoA hydratase / long-chain 3-hydroxyacyl-CoA dehydrogenase: Mtpalpha.
  (S)-3-Hydroxyisobutyryl-CoA => (S)-3-Hydroxyisobutyrate. (S)-3-Hydroxyisobutyryl-CoA + H2O <=> CoA + (S)-3-Hydroxyisobutyrate (R05064, EC 3.1.2.4). Catalysed by 3-hydroxyisobutyryl-CoA hydrolase: Hibch (121856082).
  (S)-3-Hydroxyisobutyrate <=> (S)-Methylmalonate semialdehyde. (S)-3-Hydroxyisobutyrate + NAD+ <=> (S)-Methylmalonate semialdehyde + NADH + H+ (R05066, EC 1.1.1.31). Catalysed by 3-hydroxyisobutyrate dehydrogenase: 121874704.
  (S)-Methylmalonate semialdehyde => Methylmalonate. (S)-Methylmalonate semialdehyde + NAD+ + H2O <=> Methylmalonate + NADH + H+ (R03869, EC 1.2.1.3). Catalysed by aldehyde dehydrogenase (NAD+): Aldh (121854354), 121860149, 121879708; aldehyde dehydrogenase family 9 member A1: 121858672; aldehyde dehydrogenase family 7 member A1: Aldh7A1 (121880028).
  Methylmalonate => (R)-Methylmalonyl-CoA. Methylmalonate + CoA + ATP <=> (R)-Methylmalonyl-CoA + AMP + Diphosphate (R03383, EC 6.2.1.-). Catalysed by malonyl-CoA/methylmalonyl-CoA synthetase: Acsf3 (121859064).
  3-Methylcrotonyl-CoA <=> 3-Hydroxyisovaleryl-CoA. 3-Hydroxyisovaleryl-CoA <=> 3-Methylcrotonyl-CoA + H2O (R04137, EC 4.2.1.17). Catalysed by enoyl-CoA hydratase: Echs1; enoyl-CoA hydratase / long-chain 3-hydroxyacyl-CoA dehydrogenase: Mtpalpha.
  Acetoacetate <=> Acetoacetyl-CoA. Succinyl-CoA + Acetoacetate <=> Succinate + Acetoacetyl-CoA (R00410, EC 2.8.3.5). Catalysed by 3-oxoacid CoA-transferase: SCOT (121869033).
  Acetoacetate => Acetoacetyl-CoA. ATP + Acetoacetate + CoA <=> AMP + Diphosphate + Acetoacetyl-CoA (R01357, EC 6.2.1.16). Catalysed by acetoacetyl-CoA synthetase: 121873002.
  L-Valine <=> 3-Methyl-2-oxobutanoic acid. L-Valine + 2-Oxoglutarate <=> 3-Methyl-2-oxobutanoic acid + L-Glutamate (R01214, EC 2.6.1.42). Catalysed by branched-chain amino acid aminotransferase: Bcat.
  (R)-3-Amino-2-methylpropanoate <=> 2-Methyl-3-oxopropanoate. (R)-3-Amino-2-methylpropanoate + Pyruvate <=> 2-Methyl-3-oxopropanoate + L-Alanine (R02050, EC 2.6.1.40). Catalysed by alanine-glyoxylate transaminase / (R)-3-amino-2-methylpropionate-pyruvate transaminase: 121873292.
  2-Methyl-3-oxopropanoate => Propanoyl-CoA. 2-Methyl-3-oxopropanoate + CoA + NAD+ <=> Propanoyl-CoA + CO2 + NADH + H+ (R00922, EC 1.2.1.27). Catalysed by malonate-semialdehyde dehydrogenase (acetylating) / methylmalonate-semialdehyde dehydrogenase: 121866951.
  L-Isoleucine <=> (S)-3-Methyl-2-oxopentanoic acid. L-Isoleucine + 2-Oxoglutarate <=> (S)-3-Methyl-2-oxopentanoic acid + L-Glutamate (R02199, EC 2.6.1.42). Catalysed by branched-chain amino acid aminotransferase: Bcat.
  L-3-Aminoisobutanoate <=> (S)-Methylmalonate semialdehyde. L-3-Aminoisobutanoate + 2-Oxoglutarate <=> (S)-Methylmalonate semialdehyde + L-Glutamate (R04188, EC 2.6.1.22). Catalysed by 4-aminobutyrate aminotransferase / (S)-3-amino-2-methylpropionate transaminase: Gabat (121872008).

Modules complete in this genome:
  Leucine degradation, leucine => acetoacetate + acetyl-CoA (M00036)
  Propanoyl-CoA metabolism, propanoyl-CoA => succinyl-CoA (M00741)
